Prephenate biosynthesis in Imhoffiella purpurea

Class: Metabolic intermediate biosynthesis. Proteins placed by automatic annotation (unreviewed entries).

Sub-pathway: prephenate from chorismate
Step 1 of 1: chorismate mutase (EC 5.4.99.5); prephenate dehydratase (EC 4.2.1.51). Genes: D779_2733 (W9VE89)
  chorismate = prephenate [RHEA:13897]
  prephenate + H(+) = 3-phenylpyruvate + CO2 + H2O [RHEA:21648]
